MapMan bin: Amino acid metabolism > amino acid racemization
Species: Utricularia gibba
Database: MapMan bin assignment (PLAZA 5.0)
Identifier: 4.3
Parent bin: Amino acid metabolism
Child terms with annotated genes: Amino acid metabolism > amino acid racemization > PLP-dependent serine racemase (1); Amino acid metabolism > amino acid racemization > PLP-independent amino acid racemase (1)

Amino acid metabolism > amino acid racemization > PLP-dependent serine racemase (1):
unitig_37.g12250

Amino acid metabolism > amino acid racemization > PLP-independent amino acid racemase (1):
unitig_0.g1209
